Hypericibacter-adhaerens (paromita98/RECONSTRUCTION-OF-GENOME-SCALE-METABOLIC-MODEL): starch biosynthesis
Organism: Hypericibacter adhaerens
9 reactions and 1 gene.

- Glucose-1-phosphate <=> D-glucose-6-phosphate in the cytosol. alpha-D-Glucose 1-phosphate 1,6-phosphomutase (EC 5.4.2.2, 2.7.5.1), no gene assigned. KEGG R08639; MetaNetX MNXR102548.
- D-glucose-6-phosphate <=> D-fructose-6-phosphate in the cytosol. D-glucose-6-phosphate aldose-ketose-isomerase (EC 5.3.1.9), encoded by NZ_CP042582_1_1429220_1427628. KEGG R00771; MetaNetX MNXR106678.
- beta-D-Glucose 6-phosphate <=> D-fructose-6-phosphate in the cytosol. beta-D-Glucose 6-phosphate ketol-isomerase (EC 5.3.1.9), encoded by NZ_CP042582_1_1429220_1427628.
- D-glucose-6-phosphate <=> beta-D-Glucose 6-phosphate in the cytosol. alpha-D-Glucose 6-phosphate ketol-isomerase (EC 5.3.1.9), encoded by NZ_CP042582_1_1429220_1427628.
- Glucose-1-phosphate <=> beta-D-Glucose 6-phosphate in the cytosol. alpha-D-glucose 1,6-phosphomutase (EC 5.4.2.2, 2.7.5.1), no gene assigned.
- Ribose 1-phosphate <=> ribose-5-phosphate in the cytosol. D-Ribose 1,5-phosphomutase (EC 5.4.2.2, 2.7.5.1), no gene assigned. MetaNetX MNXR106810.
- alpha-D-Hexose 1-phosphate <=> alpha-D-Hexose 6-phosphate in the cytosol. alpha-D-Hexose 1-phosphate 1,6-phosphomutase (EC 5.4.2.2, 2.7.5.1), no gene assigned. KEGG R03319; MetaNetX MNXR108091.
- Ribose 1-phosphate <=> alpha-D-Ribose 5-phosphate in the cytosol. D-Ribose 1,5-phosphomutase (EC 5.4.2.2, 2.7.5.1), no gene assigned.
- 6-O-phosphonato-alpha-D-glucopyranose <=> 6-O-phosphonato-beta-D-fructofuranose in the cytosol. alpha-D-Glucose 6-phosphate ketol-isomerase (EC 5.3.1.9), encoded by NZ_CP042582_1_1429220_1427628.